MapMan bin: Amino acid metabolism > biosynthesis > serine family > non-photorespiratory serine > phosphoglycerate dehydrogenase
Species: Ananas comosus
Database: MapMan bin assignment (PLAZA 5.0)
Identifier: 4.1.4.1.1
Parent bin: Amino acid metabolism > biosynthesis > serine family > non-photorespiratory serine

Genes assigned to this bin (2):
- Aco011475
- LOC109724794 (D-3-phosphoglycerate dehydrogenase 3, chloroplastic-like)
